L-histidine biosynthesis in Streptomyces olivoverticillatus

Class: Amino-acid biosynthesis. Proteins placed by automatic annotation (unreviewed entries).

Sub-pathway: L-histidine from 5-phospho-alpha-D-ribose 1-diphosphate
Step 1 of 9: ATP phosphoribosyltransferase (EC 2.4.2.17). Genes: hisG (FHS39_004297, A0A7W7LRW6)
  1-(5-phospho-beta-D-ribosyl)-ATP + diphosphate = 5-phospho-alpha-D-ribose 1-diphosphate + ATP [RHEA:18473]
Step 2 of 9: phosphoribosyl-ATP diphosphatase (EC 3.6.1.31). Genes: hisE (FHS39_004296, A0A7W7LS50)
  1-(5-phospho-beta-D-ribosyl)-ATP + H2O = 1-(5-phospho-beta-D-ribosyl)-5'-AMP + diphosphate + H(+) [RHEA:22828]
Step 3 of 9: phosphoribosyl-AMP cyclohydrolase (EC 3.5.4.19); phosphoribosyl-ATP diphosphatase (EC 3.6.1.31). Genes: hisI (FHS39_001920, A0A7W7PK70)
  1-(5-phospho-beta-D-ribosyl)-5'-AMP + H2O = 1-(5-phospho-beta-D-ribosyl)-5-[(5-phospho-beta-D-ribosylamino)methylideneamino]imidazole-4-carboxamide [RHEA:20049]
  1-(5-phospho-beta-D-ribosyl)-ATP + H2O = 1-(5-phospho-beta-D-ribosyl)-5'-AMP + diphosphate + H(+) [RHEA:22828]
Step 4 of 9: 1-(5-phosphoribosyl)-5-[(5-phosphoribosylamino)methylideneamino]imidazole-4-carboxamide isomerase (EC 5.3.1.16); phosphoribosylanthranilate isomerase (EC 5.3.1.24). Genes: priA (FHS39_001914, A0A7W7LND3)
  1-(5-phospho-beta-D-ribosyl)-5-[(5-phospho-beta-D-ribosylamino)methylideneamino]imidazole-4-carboxamide = 5-[(5-phospho-1-deoxy-D-ribulos-1-ylimino)methylamino]-1-(5-phospho-beta-D-ribosyl)imidazole-4-carboxamide [RHEA:15469]
  N-(5-phospho-beta-D-ribosyl)anthranilate = 1-(2-carboxyphenylamino)-1-deoxy-D-ribulose 5-phosphate [RHEA:21540]
Step 5 of 9: imidazole glycerol-phosphate synthase (EC 4.3.2.10). Genes: hisF (FHS39_001916, A0A7W7LMF7)
  5-[(5-phospho-1-deoxy-D-ribulos-1-ylimino)methylamino]-1-(5-phospho-beta-D-ribosyl)imidazole-4-carboxamide + L-glutamine = D-erythro-1-(imidazol-4-yl)glycerol 3-phosphate + 5-amino-1-(5-phospho-beta-D-ribosyl)imidazole-4-carboxamide + L-glutamate + H(+) [RHEA:24793]
Step 5 of 9: imidazole glycerol-phosphate synthase (EC 4.3.2.10); glutaminase (EC 3.5.1.2). Genes: hisH (FHS39_001913, A0A7W7LMK6)
  5-[(5-phospho-1-deoxy-D-ribulos-1-ylimino)methylamino]-1-(5-phospho-beta-D-ribosyl)imidazole-4-carboxamide + L-glutamine = D-erythro-1-(imidazol-4-yl)glycerol 3-phosphate + 5-amino-1-(5-phospho-beta-D-ribosyl)imidazole-4-carboxamide + L-glutamate + H(+) [RHEA:24793]
  L-glutamine + H2O = L-glutamate + NH4(+) [RHEA:15889]
Step 6 of 9: imidazoleglycerol-phosphate dehydratase (EC 4.2.1.19). Genes: hisB (FHS39_001911, A0A7W7LMC6)
  D-erythro-1-(imidazol-4-yl)glycerol 3-phosphate = 3-(imidazol-4-yl)-2-oxopropyl phosphate + H2O [RHEA:11040]
Step 7 of 9: histidinol-phosphate transaminase (EC 2.6.1.9). Genes: hisC (FHS39_001910, A0A7W7LMA5)
  L-histidinol phosphate + 2-oxoglutarate = 3-(imidazol-4-yl)-2-oxopropyl phosphate + L-glutamate [RHEA:23744]
Step 8 of 9: histidinol-phosphatase (EC 3.1.3.15). Genes: FHS39_000400 (A0A7W7LJH8)
  L-histidinol phosphate + H2O = L-histidinol + phosphate [RHEA:14465]
Step 9 of 9: histidinol dehydrogenase (EC 1.1.1.23). Genes: hisD (FHS39_001909, A0A7W7LMA4)
  L-histidinol + 2 NAD(+) + H2O = L-histidine + 2 NADH + 3 H(+) [RHEA:20641]
